Pathway: Porphyrin metabolism - Brevibacillus aydinogluensis
KEGG pathway bayd00860
Organism: Brevibacillus aydinogluensis (Prokaryotes > Bacteria > Bacilli > Brevibacillus)
The steps and any description are KEGG's general ones. This genome's genes are matched to them by orthology.
Only part of this genome's gene assignments is listed here.
Class: Metabolism > Metabolism of cofactors and vitamins

## Heme biosynthesis, bacteria, glutamyl-tRNA => coproporphyrin III => heme (module M00926, complete in this genome)
Step 1: L-Glutamyl-tRNA(Glu) => (S)-4-Amino-5-oxopentanoate. L-Glutamyl-tRNA(Glu) + NADPH + H+ <=> (S)-4-Amino-5-oxopentanoate + tRNA(Glu) + NADP+ (R04109, EC 1.2.1.70). Catalysed by glutamyl-tRNA reductase: hemA (BSPP4475_14115).
Step 2: (S)-4-Amino-5-oxopentanoate => 5-Aminolevulinate. 5-Aminolevulinate <=> (S)-4-Amino-5-oxopentanoate (R02272, EC 5.4.3.8). Catalysed by glutamate-1-semialdehyde 2,1-aminomutase: BSPP4475_08800, hemL (BSPP4475_14090), hemL (BSPP4475_16850).
Step 3: 5-Aminolevulinate => Porphobilinogen. 2 5-Aminolevulinate <=> Porphobilinogen + 2 H2O (R00036, EC 4.2.1.24). Catalysed by porphobilinogen synthase: hemB (BSPP4475_14095).
Step 4: Porphobilinogen => Hydroxymethylbilane. 4 Porphobilinogen + H2O <=> Hydroxymethylbilane + 4 Ammonia (R00084, EC 2.5.1.61). Catalysed by hydroxymethylbilane synthase: hemC (BSPP4475_14105).
Step 5: Hydroxymethylbilane => Uroporphyrinogen III. Hydroxymethylbilane <=> Uroporphyrinogen III + H2O (R03165, EC 4.2.1.75). Catalysed by uroporphyrinogen III methyltransferase / synthase: BSPP4475_04925, BSPP4475_14100.
Step 6: Uroporphyrinogen III => Coproporphyrinogen III. Uroporphyrinogen III <=> Coproporphyrinogen III + 4 CO2 (R03197, EC 4.1.1.37). Catalysed by uroporphyrinogen decarboxylase: hemE (BSPP4475_14055).
Step 7: Coproporphyrinogen III => Coproporphyrin III. Coproporphyrinogen III + 3 Oxygen <=> Coproporphyrin III + 3 Hydrogen peroxide (R04178, EC 1.3.3.15). Catalysed by protoporphyrinogen/coproporphyrinogen III oxidase: hemY (BSPP4475_14045).
Step 8: Coproporphyrin III => Fe-coproporphyrin III. Fe-coproporphyrin III + 2 H+ <=> Coproporphyrin III + Fe2+ (R11329, EC 4.99.1.9). Catalysed by protoporphyrin/coproporphyrin ferrochelatase: hemH (BSPP4475_14050).
Step 9: Fe-coproporphyrin III => Heme. Fe-coproporphyrin III + 2 Hydrogen peroxide <=> Heme + 2 CO2 + 4 H2O (R11522, EC 1.3.98.5). Catalysed by hydrogen peroxide-dependent heme synthase: BSPP4475_04190.

## Cobalamin biosynthesis, anaerobic, uroporphyrinogen III => sirohydrochlorin => cobyrinate a,c-diamide (module M00924, partly present)
Step 1: Uroporphyrinogen III => Precorrin 2. 2 S-Adenosyl-L-methionine + Uroporphyrinogen III <=> 2 S-Adenosyl-L-homocysteine + Precorrin 2 (R03194, EC 2.1.1.107). Catalysed by uroporphyrin-III C-methyltransferase: BSPP4475_15660; uroporphyrinogen III methyltransferase / synthase: BSPP4475_04925, BSPP4475_14100.
Step 2: Precorrin 2 => Sirohydrochlorin. Precorrin 2 + NAD+ <=> Sirohydrochlorin + NADH + H+ (R03947, EC 1.3.1.76). Catalysed by precorrin-2 dehydrogenase: BSPP4475_15655.
Step 3: Sirohydrochlorin => Cobalt-sirohydrochlorin. Sirohydrochlorin + Cobalt ion <=> Cobalt-sirohydrochlorin + 2 H+ (R05807, EC 4.99.1.3). Catalysed by sirohydrochlorin cobaltochelatase: BSPP4475_15715.
Step 4: Cobalt-sirohydrochlorin => Cobalt-factor III. Cobalt-sirohydrochlorin + S-Adenosyl-L-methionine <=> Cobalt-factor III + S-Adenosyl-L-homocysteine (R05808, EC 2.1.1.151). Catalysed by precorrin-2/cobalt-factor-2 C20-methyltransferase: cobI (BSPP4475_15690).
Step 5: Cobalt-factor III => Cobalt-precorrin 4. S-Adenosyl-L-methionine + Cobalt-factor III + Reduced acceptor <=> S-Adenosyl-L-homocysteine + Cobalt-precorrin 4 + Acceptor (R11580, EC 2.1.1.272). Catalysed by cobalt-factor III methyltransferase: BSPP4475_15720.
Step 6: Cobalt-precorrin 4 => Cobalt-precorrin 5A. Cobalt-precorrin 4 + S-Adenosyl-L-methionine <=> Cobalt-precorrin 5A + S-Adenosyl-L-homocysteine (R05810, EC 2.1.1.271). Catalysed by precorrin-4/cobalt-precorrin-4 C11-methyltransferase: cobM (BSPP4475_15685).
Step 7: Cobalt-precorrin 5A => Cobalt-precorrin 5B. Cobalt-precorrin 5A + H2O <=> Cobalt-precorrin 5B + Acetaldehyde (R07772, EC 3.7.1.12). Catalysed by cobalt-precorrin 5A hydrolase: BSPP4475_15680.
Step 8: Cobalt-precorrin 5B => Cobalt-precorrin 6. Cobalt-precorrin 5B + S-Adenosyl-L-methionine <=> Cobalt-precorrin 6 + S-Adenosyl-L-homocysteine (R07773, EC 2.1.1.195). Catalysed by cobalt-precorrin-5B (C1)-methyltransferase: BSPP4475_15700.
Step 9: Cobalt-precorrin 6 => Cobalt-dihydro-precorrin 6. Cobalt-precorrin 6 + NADH + H+ <=> Cobalt-dihydro-precorrin 6 + NAD+ (R05812, EC 1.3.1.106). Catalysed by precorrin-6A/cobalt-precorrin-6A reductase: cobK (BSPP4475_15710).
Step 10: Cobalt-dihydro-precorrin 6 => Cobalt-precorrin 7. Cobalt-dihydro-precorrin 6 + S-Adenosyl-L-methionine <=> Cobalt-precorrin 7 + S-Adenosyl-L-homocysteine + CO2 (R07774, EC 2.1.1.196). Catalysed by precorrin-6B C5,15-methyltransferase / cobalt-precorrin-6B C5,C15-methyltransferase: cbiE (BSPP4475_15695).
Step 11: Cobalt-precorrin 7 => Cobalt-precorrin 8. Cobalt-precorrin 7 + S-Adenosyl-L-methionine <=> Cobalt-precorrin 8 + S-Adenosyl-L-homocysteine (R07775, EC 2.1.1.289). Catalysed by precorrin-6B C5,15-methyltransferase / cobalt-precorrin-6B C5,C15-methyltransferase: cbiE.
Step 12: Cobalt-precorrin 8 <=> Cobyrinate (R05814, EC 5.4.99.60). Catalysed by precorrin-8X/cobalt-precorrin-8 methylmutase: cobH (BSPP4475_15705).
Step 13: Cobyrinate => Cob(II)yrinate a,c diamide. Cobyrinate + 2 L-Glutamine + 2 ATP + 2 H2O <=> Cob(II)yrinate a,c diamide + 2 L-Glutamate + 2 ADP + 2 Orthophosphate (R05815, EC 6.3.5.11). Catalysed by cobyrinic acid a,c-diamide synthase: BSPP4475_15675.

## Heme biosynthesis, plants and bacteria, glutamate => heme (module M00121, partly present)
Step 1: L-Glutamate => L-Glutamyl-tRNA(Glu). Reaction R05578.
Step 2: L-Glutamyl-tRNA(Glu) => (S)-4-Amino-5-oxopentanoate. Reaction R04109 (hemA), as in step 1 of module M00926.
Step 3: (S)-4-Amino-5-oxopentanoate => 5-Aminolevulinate. Reaction R02272 (BSPP4475_08800, hemL), as in step 2 of module M00926.
Step 4: 5-Aminolevulinate => Porphobilinogen. Reaction R00036 (hemB), as in step 3 of module M00926.
Step 5: Porphobilinogen => Hydroxymethylbilane. Reaction R00084 (hemC), as in step 4 of module M00926.
Step 6: Hydroxymethylbilane => Uroporphyrinogen III. Reaction R03165 (BSPP4475_04925, BSPP4475_14100), as in step 5 of module M00926.
Step 7: Uroporphyrinogen III => Coproporphyrinogen III. Reaction R03197 (hemE), as in step 6 of module M00926.
Step 8: Coproporphyrinogen III => Protoporphyrinogen IX. Coproporphyrinogen III + 2 S-Adenosyl-L-methionine <=> Protoporphyrinogen IX + 2 CO2 + 2 L-Methionine + 2 5'-Deoxyadenosine (R06895, EC 1.3.98.3). Catalysed by oxygen-independent coproporphyrinogen III oxidase: BSPP4475_13660.
Step 9: Protoporphyrinogen IX => Protoporphyrin. Protoporphyrinogen IX + 3 Oxygen <=> Protoporphyrin + 3 Hydrogen peroxide (R03222, EC 1.3.3.4). Catalysed by protoporphyrinogen/coproporphyrinogen III oxidase: hemY.
Step 10: Protoporphyrin => Heme. Protoporphyrin + Fe2+ <=> Heme + 2 H+ (R00310, EC 4.98.1.1). Catalysed by protoporphyrin/coproporphyrin ferrochelatase: hemH.

## Cobalamin biosynthesis, cobyrinate a,c-diamide => cobalamin (module M00122, partly present)
Step 1: Cob(II)yrinate a,c diamide => Adenosyl cobyrinate a,c diamide. 2 ATP + 2 Cob(II)yrinate a,c diamide + [Reduced NADPH---hemoprotein reductase] <=> 2 Triphosphate + 2 Adenosyl cobyrinate a,c diamide + [Oxidized NADPH---hemoprotein reductase] (R12184, EC 2.5.1.17). Catalysed by cob(I)alamin adenosyltransferase: BSPP4475_16770; cob(I)alamin adenosyltransferase: cobO (BSPP4475_15750).
Step 2: Adenosyl cobyrinate a,c diamide => Adenosyl cobyrinate hexaamide. Adenosyl cobyrinate a,c diamide + 4 L-Glutamine + 4 ATP + 4 H2O <=> Adenosyl cobyrinate hexaamide + 4 L-Glutamate + 4 Orthophosphate + 4 ADP (R05225, EC 6.3.5.10). Catalysed by adenosylcobyric acid synthase: BSPP4475_15670.
Step 3: Adenosyl cobyrinate hexaamide => Adenosyl cobinamide. ATP + Adenosyl cobyrinate hexaamide + (R)-1-Aminopropan-2-ol <=> ADP + Orthophosphate + Adenosyl cobinamide (R07302, EC 6.3.1.10). Catalysed by adenosylcobinamide-phosphate synthase: cbiB (BSPP4475_15725).
Step 4: Adenosyl cobinamide => Adenosyl cobinamide phosphate. Adenosyl cobinamide + ATP <=> Adenosyl cobinamide phosphate + ADP (R05221, EC 2.7.1.156). Catalysed by adenosylcobinamide kinase / adenosylcobinamide-phosphate guanylyltransferase: cobU (BSPP4475_06660), BSPP4475_15740. Alternatively: Adenosyl cobinamide + GTP <=> Adenosyl cobinamide phosphate + GDP (R06558, EC 2.7.1.156). Catalysed by adenosylcobinamide kinase / adenosylcobinamide-phosphate guanylyltransferase: cobU, BSPP4475_15740.
- Alternative to steps 3-4: Adenosyl cobyrinate hexaamide => Adenosyl cobinamide phosphate. Adenosyl cobyrinate hexaamide + D-1-Aminopropan-2-ol O-phosphate + ATP <=> Adenosyl cobinamide phosphate + ADP + Orthophosphate (R06529, EC 6.3.1.10). Catalysed by adenosylcobinamide-phosphate synthase: cbiB.
Step 5: Adenosyl cobinamide phosphate => Adenosine-GDP-cobinamide. Adenosyl cobinamide phosphate + GTP <=> Adenosine-GDP-cobinamide + Diphosphate (R05222, EC 2.7.7.62). Catalysed by adenosylcobinamide kinase / adenosylcobinamide-phosphate guanylyltransferase: cobU, BSPP4475_15740.
Step 6: New starting compound: Dimethylbenzimidazole => N1-(5-Phospho-alpha-D-ribosyl)-5,6-dimethylbenzimidazole. Nicotinate D-ribonucleotide + Dimethylbenzimidazole <=> Nicotinate + N1-(5-Phospho-alpha-D-ribosyl)-5,6-dimethylbenzimidazole + H+ (R04148, EC 2.4.2.21). Catalysed by nicotinate-nucleotide--dimethylbenzimidazole phosphoribosyltransferase: cobT (BSPP4475_15665).
Step 7: N1-(5-Phospho-alpha-D-ribosyl)-5,6-dimethylbenzimidazole => alpha-Ribazole. Reaction R04594.
Step 8: Adenosine-GDP-cobinamide + alpha-Ribazole => Cobamide coenzyme. Cobamide coenzyme + GMP <=> Adenosine-GDP-cobinamide + alpha-Ribazole (R05223, EC 2.7.8.26). Catalysed by adenosylcobinamide-GDP ribazoletransferase: cobS (BSPP4475_15735).

## Cobalamin biosynthesis, aerobic, uroporphyrinogen III => precorrin 2 => cobyrinate a,c-diamide (module M00925, partly present)
Step 1: Uroporphyrinogen III => Precorrin 2. Reaction R03194 (BSPP4475_15660, BSPP4475_04925, BSPP4475_14100), as in step 1 of module M00924.
Step 2: Precorrin 2 => Precorrin 3A. S-Adenosyl-L-methionine + Precorrin 2 <=> S-Adenosyl-L-homocysteine + Precorrin 3A + H+ (R03948, EC 2.1.1.130). Catalysed by precorrin-2/cobalt-factor-2 C20-methyltransferase: cobI.
Step 3: Precorrin 3A => Precorrin 3B. Reaction R05217.
Step 4: Precorrin 3B => Precorrin 4. Reaction R05180.
Step 5: Precorrin 4 => Precorrin 5. S-Adenosyl-L-methionine + Precorrin 4 <=> S-Adenosyl-L-homocysteine + Precorrin 5 (R05181, EC 2.1.1.133). Catalysed by precorrin-4/cobalt-precorrin-4 C11-methyltransferase: cobM.
Step 6: Precorrin 5 => Precorrin 6X. Reaction R05219.
Step 7: Precorrin 6X => Precorrin 6Y. Precorrin 6Y + NADP+ <=> Precorrin 6X + NADPH + H+ (R05150, EC 1.3.1.54). Catalysed by precorrin-6A/cobalt-precorrin-6A reductase: cobK.
Step 8: Precorrin 6Y => Precorrin 8X. 2 S-Adenosyl-L-methionine + Precorrin 6Y <=> 2 S-Adenosyl-L-homocysteine + Precorrin 8X + CO2 (R05149, EC 2.1.1.132). Catalysed by precorrin-6B C5,15-methyltransferase / cobalt-precorrin-6B C5,C15-methyltransferase: cbiE.
Step 9: Precorrin 8X <=> Hydrogenobyrinate (R05177, EC 5.4.99.61). Catalysed by precorrin-8X/cobalt-precorrin-8 methylmutase: cobH.
Step 10: Hydrogenobyrinate => Hydrogenobyrinate a,c diamide. Hydrogenobyrinate + 2 L-Glutamine + 2 ATP + 2 H2O <=> Hydrogenobyrinate a,c diamide + 2 Orthophosphate + 2 L-Glutamate + 2 ADP (R05224, EC 6.3.5.9). Catalysed by cobyrinic acid a,c-diamide synthase: BSPP4475_15675.
Step 11: Hydrogenobyrinate a,c diamide => Cob(II)yrinate a,c diamide. Reaction R05227.

## Further reactions
- Fe-coproporphyrin III => Heme. Fe-coproporphyrin III + 2 S-Adenosyl-L-methionine <=> Heme + 2 CO2 + 2 5'-Deoxyadenosine + 2 L-Methionine (R12002, EC 1.3.98.6). Catalysed by AdoMet-dependent heme synthase: BSPP4475_16590.
- Cob(I)yrinate a,c diamide => Adenosyl cobyrinate a,c diamide. Cob(I)yrinate a,c diamide + ATP <=> Adenosyl cobyrinate a,c diamide + Triphosphate (R05220, EC 2.5.1.17). Catalysed by cob(I)alamin adenosyltransferase: BSPP4475_16770; cob(I)alamin adenosyltransferase: cobO.
- Uroporphyrinogen I => Coproporphyrinogen I. Uroporphyrinogen I <=> Coproporphyrinogen I + 4 CO2 (R04972, EC 4.1.1.37). Catalysed by uroporphyrinogen decarboxylase: hemE.
- Heme => Heme O. Heme + H2O + trans,trans-Farnesyl diphosphate <=> Heme O + Diphosphate (R07411, EC 2.5.1.141). Catalysed by heme o synthase: cyoE (BSPP4475_03015).
- Heme O => Heme A. Heme O + H2O + 2 Acceptor <=> Heme A + 2 Reduced acceptor (R07412, EC 1.17.99.9). Catalysed by heme a synthase: BSPP4475_03020.
- Heme => 5-Oxo-delta-bilirubin + Fe2+. Heme + 5 Reduced acceptor + 4 Oxygen <=> 5-Oxo-delta-bilirubin + Fe2+ + Formaldehyde + 5 Acceptor + 4 H2O (R10468, EC 1.14.99.48). Catalysed by heme oxygenase (staphylobilin-producing): BSPP4475_08670.
- Cob(I)alamin => Cobamide coenzyme. ATP + Cob(I)alamin <=> Triphosphate + Cobamide coenzyme (R01492, EC 2.5.1.17). Catalysed by cob(I)alamin adenosyltransferase: BSPP4475_16770; cob(I)alamin adenosyltransferase: cobO.
- L-Threonine O-3-phosphate => D-1-Aminopropan-2-ol O-phosphate. L-Threonine O-3-phosphate <=> D-1-Aminopropan-2-ol O-phosphate + CO2 (R06530, EC 4.1.1.81). Catalysed by threonine-phosphate decarboxylase: cobD (BSPP4475_15745).
- Cobinamide => Adenosyl cobinamide. ATP + Cobinamide <=> Triphosphate + Adenosyl cobinamide (R07268, EC 2.5.1.17). Catalysed by cob(I)alamin adenosyltransferase: BSPP4475_16770; cob(I)alamin adenosyltransferase: cobO.

## Modules complete in this genome
- Heme biosynthesis, bacteria, glutamyl-tRNA => coproporphyrin III => heme (M00926)
